EMBL GEMs Pseudonocardia acaciae DSM 45401: Nucleotide Salvage Pathway
Organism: Pseudonocardia acaciae DSM 45401
102 reactions and 101 genes.
The model file names no subsystems; reactions are grouped by the subsystem or pathway that their identifiers have in BiGG, VMH, KEGG or MetaCyc, so a group may be only a fragment of its pathway.

1. Adenylate kinase (ADK1), EC 2.7.4.3
   AMP + ATP <=> 2 ADP  (cytosol)
   Genes: WP_028926923.1

2. Adentylate kinase (GTP) (ADK3), EC 2.7.4.4
   AMP + GTP <=> ADP + GDP  (cytosol)
   Genes: WP_028926923.1

3. Adenylate cyclase (ADNCYC), EC 4.6.1.1
   ATP => CAMP + Diphosphate  (cytosol)
   Genes: WP_028927317.1 or WP_051579445.1 or WP_051579841.1 or WP_084210942.1

4. 3',5'-cyclic-nucleotide phosphodiesterase (PDE1), EC 3.1.4.53
   CAMP + H2O => AMP + H+  (cytosol)
   Genes: WP_028923056.1 or WP_051580060.1

5. ADPribose diphosphatase (ADPRDP), EC 3.6.1.13
   ADPribose + H2O => AMP + 2 H+ + Alpha-D-Ribose 5-phosphate  (cytosol)
   Genes: WP_028925754.1 or WP_037065338.1 or WP_037066773.1 or WP_037069347.1 or WP_051581466.1 or WP_051581749.1

6. AMP nucleosidase (AMPN), EC 3.2.2.4
   AMP + H2O => Adenine + Alpha-D-Ribose 5-phosphate  (cytosol)
   Genes: WP_028921378.1

7. Adenine deaminase (ADD), EC 3.5.4.2
   Adenine + H+ + H2O => Hypoxanthine + Ammonium  (cytosol)
   Genes: WP_028923861.1 or WP_028926288.1 or WP_084211055.1

8. Hypoxanthine dehydrogenase (HXAND), EC 1.17.1.4
   H2O + Hypoxanthine + NAD+ => H+ + NADH + Xanthine  (cytosol)
   Genes: WP_028921986.1 or WP_028925383.1 or WP_028927597.1 or (WP_028924910.1 and WP_028926263.1 and WP_084211100.1) or (WP_028924911.1 and WP_037065850.1 and WP_084211100.1)

9. Purine-nucleoside phosphorylase (Xanthosine) (PUNP7), EC 2.4.2.1
   Phosphate + Xanthosine <=> Alpha-D-Ribose 1-phosphate + Xanthine  (cytosol)
   Genes: WP_037068205.1

10. Purine-nucleoside phosphorylase (Adenosine) (PUNP1), EC 2.4.2.1
   Adenosine + Phosphate <=> Adenine + Alpha-D-Ribose 1-phosphate  (cytosol)
   Genes: WP_037068205.1

11. Adenine phosphoribosyltransferase (ADPT), EC 2.4.2.8
   Adenine + 5-Phospho-alpha-D-ribose 1-diphosphate => AMP + Diphosphate  (cytosol)
   Genes: WP_028927749.1 or WP_028928039.1

12. Purine-nucleoside phosphorylase (Deoxyadenosine) (PUNP2), EC 2.4.2.1
   Deoxyadenosine + Phosphate <=> 2-Deoxy-D-ribose 1-phosphate + Adenine  (cytosol)
   Genes: WP_037068205.1

13. Purine-nucleoside phosphorylase (Deoxyguanosine) (PUNP4), EC 2.4.2.4
   Deoxyguanosine + Phosphate <=> 2-Deoxy-D-ribose 1-phosphate + Guanine  (cytosol)
   Genes: WP_037068205.1

14. Purine-nucleoside phosphorylase (Deoxyinosine) (PUNP6), EC 2.4.2.4
   Deoxyinosine + Phosphate <=> 2-Deoxy-D-ribose 1-phosphate + Hypoxanthine  (cytosol)
   Genes: WP_037068205.1

15. Thymidine phosphorylase (TMDPP), EC 2.4.2.4
   Phosphate + Thymidine <=> 2-Deoxy-D-ribose 1-phosphate + Thymine  (cytosol)
   Genes: WP_028923788.1

16. Hypoxanthine phosphoribosyltransferase (Hypoxanthine) (HXPRT), EC 2.4.2.8
   Hypoxanthine + 5-Phospho-alpha-D-ribose 1-diphosphate => IMP + Diphosphate  (cytosol)
   Genes: WP_028925457.1

17. 5'-nucleotidase (IMP) (NTD11), EC 3.1.3.5
   H2O + IMP => Inosine + Phosphate  (cytosol)
   Genes: WP_037068120.1

18. Inosine hydrolase (INSH), EC 3.2.2.8
   H2O + Inosine => Hypoxanthine + D-Ribose  (cytosol)
   Genes: WP_028921313.1

19. Purine-nucleoside phosphorylase (Inosine) (PUNP5), EC 2.4.2.15
   Inosine + Phosphate <=> Hypoxanthine + Alpha-D-Ribose 1-phosphate  (cytosol)
   Genes: WP_037068205.1

20. Purine-nucleoside phosphorylase (Guanosine) (PUNP3), EC 2.4.2.15
   Guanosine + Phosphate <=> Guanine + Alpha-D-Ribose 1-phosphate  (cytosol)
   Genes: WP_037068205.1

21. Guanine deaminase (GUAD), EC 3.5.4.3
   Guanine + H+ + H2O => Ammonium + Xanthine  (cytosol)
   Genes: WP_028923183.1 or WP_028926569.1 or WP_051579610.1

22. Xanthine dehydrogenase (XAND), EC 1.17.1.4
   H2O + NAD+ + Xanthine => H+ + NADH + Urate  (cytosol)
   Genes: WP_028921986.1 or WP_028923122.1 or WP_028925383.1 or WP_028927597.1 or (WP_028924910.1 and WP_028926263.1 and WP_084211100.1) or (WP_028924911.1 and WP_037065850.1 and WP_084211100.1)

23. Guanine phosphoribosyltransferase (GUAPRT), EC 2.4.2.8
   Guanine + 5-Phospho-alpha-D-ribose 1-diphosphate => GMP + Diphosphate  (cytosol)
   Genes: WP_028927749.1

24. Guanylate kinase (GMP:ATP) (GK1), EC 2.7.4.8
   ATP + GMP <=> ADP + GDP  (cytosol)
   Genes: WP_028921696.1 or WP_028922960.1

25. 5'-nucleotidase (GMP) (NTD9), EC 3.1.3.5
   GMP + H2O => Guanosine + Phosphate  (cytosol)
   Genes: WP_037068120.1

26. Pyrimidine-nucleoside phosphorylase (uracil) (PYNP2r), EC 2.4.2.3
   Phosphate + Uridine <=> Alpha-D-Ribose 1-phosphate + Uracil  (cytosol)
   Genes: WP_084211318.1

27. Pyrimidine oxygenase (PYROX)
   H+ + NADH + O2 + Uracil => NAD+ + Ureidoacrylate peracid  (cytosol)
   Genes: (WP_028925128.1 and WP_084210516.1) or (WP_051581585.1 and WP_084210516.1)

28. Peroxyureidoacrylate hydrolase (URACPAH), EC 3.5.1.110
   H2O + Ureidoacrylate peracid => Carbamate + H+ + Peroxyaminoacrylate  (cytosol)
   Genes: WP_028922585.1 or WP_051579663.1

29. Carbamate deaminase (CBMD), EC 4.2.1.104
   Carbamate + 2 H+ => CO2 + Ammonium  (cytosol)
   Genes: none (spontaneous)

30. Peroxyaminoacrylate reductase (POAACR)
   NADH + Peroxyaminoacrylate => 3-Aminoacrylate + H2O + NAD+  (cytosol)
   Genes: WP_028926059.1 or WP_037068791.1

31. 3-aminoacrylate hydrolase (3AMACHYD), EC 3.5.1.-
   3-Aminoacrylate + H+ + H2O => Malonate semialdehyde + Ammonium  (cytosol)
   Genes: WP_028926222.1 or WP_051579639.1

32. Uracil phosphoribosyltransferase (UPPRT), EC 2.4.2.9
   5-Phospho-alpha-D-ribose 1-diphosphate + Uracil => Diphosphate + UMP  (cytosol)
   Genes: WP_028922953.1 or WP_028923783.1 or WP_051581590.1

33. 5'-nucleotidase (UMP) (NTD2), EC 3.1.3.5
   H2O + UMP => Phosphate + Uridine  (cytosol)
   Genes: WP_028926887.1 or WP_037068120.1

34. Uridine kinase  ATPUridine (URIK1), EC 2.7.1.48
   ATP + Uridine => ADP + H+ + UMP  (cytosol)
   Genes: WP_028927743.1 or WP_051581590.1 or WP_084210661.1

35. UMP kinase (UMPK), EC 2.7.4.4
   ATP + UMP <=> ADP + UDP  (cytosol)
   Genes: WP_028924874.1 or WP_028927779.1

36. Uridine kinase (GTP:Uridine) (URIK2), EC 2.7.1.48
   GTP + Uridine => GDP + H+ + UMP  (cytosol)
   Genes: WP_028927743.1 or WP_051581590.1 or WP_084210661.1

37. Ap4A synthetase (AP4AS), EC 2.7.7
   2 ATP + H+ => P1,P4-Bis(5'-adenosyl) tetraphosphate + Diphosphate  (cytosol)
   Genes: WP_084211724.1

38. Ap4A hydrolase (AP4AH), EC 3.6.1.41
   P1,P4-Bis(5'-adenosyl) tetraphosphate + H2O => 2 ADP + 2 H+  (cytosol)
   Genes: WP_028923201.1 or WP_028924994.1

39. ATP amine hydrolysis (spontaneous) (ATPHs), EC 3.5.4.18
   ATP + H+ + H2O => ITP + Ammonium  (cytosol)
   Genes: none (spontaneous)

40. Adentylate kinase (ITP) (ADK4)
   AMP + ITP <=> ADP + IDP  (cytosol)
   Genes: WP_028926923.1

41. Nucleoside-triphosphatase (ITP) (NTP10), EC 3.6.1.5
   H2O + ITP => H+ + IDP + Phosphate  (cytosol)
   Genes: WP_028926097.1

42. Nucleoside triphosphate pyrophosphorylase (itp) (NTPP9), EC 3.6.1.8
   H2O + ITP => H+ + IMP + Diphosphate  (cytosol)
   Genes: WP_028923423.1 or WP_028926796.1

43. Cytosine deaminase (CSND), EC 3.5.4.1
   Cytosine + H+ + H2O => Ammonium + Uracil  (cytosol)
   Genes: WP_028921499.1 or WP_028921876.1 or WP_084211855.1

44. Cytidylate kinase (CMP) (CYTK1), EC 2.7.4.25
   ATP + CMP <=> ADP + CDP  (cytosol)
   Genes: WP_028927779.1

45. Nucleoside-diphosphate kinase (ATP:CDP) (NDPK3), EC 2.7.4.6
   ATP + CDP <=> ADP + CTP  (cytosol)
   Genes: WP_028926424.1

46. Nucleoside-triphosphatase (CTP) (NTP5), EC 3.6.1.5
   CTP + H2O => CDP + H+ + Phosphate  (cytosol)
   Genes: WP_028926097.1

47. Ribonucleoside-diphosphate reductase (CDP) (RNDR3), EC 1.17.4.1
   CDP + Reduced thioredoxin => DCDP + H2O + Oxidized thioredoxin  (cytosol)
   Genes: WP_028922007.1 or WP_028922814.1 or WP_037067533.1 or (WP_051580235.1 and WP_084210956.1)

48. Cytidylate kinase (dCMP) (CYTK2), EC 2.7.4.25
   ATP + DCMP <=> ADP + DCDP  (cytosol)
   Genes: WP_028927779.1

49. Nucleoside-diphosphate kinase (ATP:dCDP) (NDPK7), EC 2.7.4.6
   ATP + DCDP <=> ADP + DCTP  (cytosol)
   Genes: WP_028926424.1

50. DCTP deaminase (DCTPD), EC 3.5.4.13
   DCTP + H+ + H2O => DUTP + Ammonium  (cytosol)
   Genes: WP_028924449.1

51. DUTP diphosphatase (DUTPDP), EC 3.6.1.23
   DUTP + H2O => DUMP + H+ + Diphosphate  (cytosol)
   Genes: WP_028926796.1 or WP_037066773.1 or WP_084210856.1

52. 5'-nucleotidase (dUMP) (NTD1), EC 3.1.3.89
   DUMP + H2O => Deoxyuridine + Phosphate  (cytosol)
   Genes: WP_028926887.1 or WP_037068120.1

53. Deoxyuridine kinase (ATP:Deoxyuridine) (DURIK1), EC 2.7.1.21
   ATP + Deoxyuridine => ADP + DUMP + H+  (cytosol)

54. Thymidylate synthase (TMDS), EC 2.1.1.45
   DUMP + 5,10-Methylenetetrahydrofolate => 7,8-Dihydrofolate + DTMP  (cytosol)
   Genes: WP_028922934.1 or WP_084210713.1

55. DTMP kinase (DTMPK), EC 2.7.4.9
   ATP + DTMP <=> ADP + DTDP  (cytosol)
   Genes: WP_028926118.1 or WP_084211767.1

56. Nucleoside-diphosphate kinase (ATP:dTDP) (NDPK4), EC 2.7.4.6
   ATP + DTDP <=> ADP + DTTP  (cytosol)
   Genes: WP_028926424.1

57. Nucleoside triphosphate pyrophosphorylase (dttp) (NTPP7), EC 3.6.1.19
   DTTP + H2O => DTMP + H+ + Diphosphate  (cytosol)
   Genes: WP_028926796.1 or WP_037066773.1

58. 5'-nucleotidase (dTMP) (NTD5), EC 3.1.3.89
   DTMP + H2O => Phosphate + Thymidine  (cytosol)
   Genes: WP_028926887.1 or WP_037068120.1

59. Nucleoside-diphosphate kinase (ATP:dUDP) (NDPK6), EC 2.7.4.6
   ATP + DUDP <=> ADP + DUTP  (cytosol)
   Genes: WP_028926424.1

60. Nucleoside triphosphate pyrophosphorylase (dctp) (NTPP3), EC 3.6.1.65
   DCTP + H2O => DCMP + H+ + Diphosphate  (cytosol)
   Genes: WP_028926796.1 or WP_037065338.1 or WP_037066773.1 or WP_051579926.1 or WP_051581466.1

61. 5'-nucleotidase (dCMP) (NTD3), EC 3.1.3.89
   DCMP + H2O => Deoxycytidine + Phosphate  (cytosol)
   Genes: WP_037068120.1

62. Nucleoside triphosphate pyrophosphorylase (ctp) (NTPP4), EC 3.6.1.8
   CTP + H2O => CMP + H+ + Diphosphate  (cytosol)
   Genes: WP_028926796.1 or WP_037065338.1 or WP_051579926.1 or WP_051581466.1

63. Diguanylate cyclase (DGUNC)
   2 GTP => 2 Diphosphate + Cyclic diguanosine monophosphate  (cytosol)
   Genes: WP_028923151.1 or WP_028923389.1 or WP_028924296.1 or WP_028926322.1 or WP_051580209.1 or WP_051581092.1 or WP_051581237.1 or WP_084211269.1 or WP_084211401.1 or WP_084211440.1

64. GTP diphosphohydrolase (GTPH1), EC 3.6.1.5
   GTP + 2 H2O => GMP + 2 H+ + 2 Phosphate  (cytosol)
   Genes: WP_084212001.1

65. GTP amine hydrolysis (spontaneous) (GTPHs)
   GTP + H+ + H2O => Ammonium + XTP  (cytosol)
   Genes: none (spontaneous)

66. Nucleoside triphosphate pyrophosphorylase (xtp) (NTPP11), EC 3.6.1.66
   H2O + XTP => H+ + Diphosphate + Xanthosine 5'-phosphate  (cytosol)
   Genes: WP_028923423.1

67. 5'-nucleotidase (XMP) (NTD10), EC 3.1.3.5
   H2O + Xanthosine 5'-phosphate => Phosphate + Xanthosine  (cytosol)
   Genes: WP_037068120.1

68. Xanthosine hydrolase (XTSNH), EC 3.2.2.1
   H2O + Xanthosine => D-Ribose + Xanthine  (cytosol)
   Genes: WP_028921313.1

69. Guanylate cyclase (GUACYC), EC 4.6.1.2
   GTP => 3',5'-Cyclic GMP + Diphosphate  (cytosol)
   Genes: WP_028927317.1

70. 3',5'-cyclic-nucleotide phosphodiesterase (PDE4), EC 3.1.4.35
   3',5'-Cyclic GMP + H2O => GMP + H+  (cytosol)
   Genes: WP_028923056.1 or WP_051580060.1

71. Linear diguanylate phosphodiesterase (LDGUNPD)
   H2O + 5-Phosphoguanylyl(3->5)guanosine => 2 GMP + H+  (cytosol)

72. Nucleoside-diphosphate kinase (ATP:GDP) (NDPK1), EC 2.7.4.6
   ATP + GDP <=> ADP + GTP  (cytosol)
   Genes: WP_028926424.1

73. Nucleoside-diphosphate kinase (ATP:UDP) (NDPK2), EC 2.7.4.6
   ATP + UDP <=> ADP + UTP  (cytosol)
   Genes: WP_028926424.1

74. Nucleoside triphosphate pyrophosphorylase (utp) (NTPP8), EC 3.6.1.8
   H2O + UTP => H+ + Diphosphate + UMP  (cytosol)
   Genes: WP_028926796.1

75. Nicotinate-nucleotide adenylyltransferase (NNATr), EC 2.7.7.18
   ATP + H+ + Nicotinate D-ribonucleotide <=> Deamino-NAD+ + Diphosphate  (cytosol)
   Genes: WP_028926460.1 or WP_037065338.1

76. 5'-nucleotidase (CMP) (NTD4), EC 3.1.3.91
   CMP + H2O => Cytidine + Phosphate  (cytosol)
   Genes: WP_037068120.1

77. Cytidine deaminase (CYTD), EC 3.5.4.5
   Cytidine + H+ + H2O => Ammonium + Uridine  (cytosol)
   Genes: WP_064745415.1

78. ATP:cytidine 5'-phosphotransferase (CYTDK1), EC 2.7.1.48
   ATP + Cytidine => ADP + CMP + H+  (cytosol)
   Genes: WP_028927743.1 or WP_051581590.1

79. Cytidine kinase (GTP) (CYTDK2), EC 2.7.1.48
   Cytidine + GTP => CMP + GDP + H+  (cytosol)
   Genes: WP_028927743.1 or WP_051581590.1 or WP_084210661.1

80. 5'-nucleotidase (AMP) (NTD7), EC 3.1.3.5
   AMP + H2O => Adenosine + Phosphate  (cytosol)
   Genes: WP_037068120.1

81. Adenosine deaminase (ADA), EC 3.5.4.4
   Adenosine + H+ + H2O => Inosine + Ammonium  (cytosol)
   Genes: WP_028926241.1 or WP_028926287.1 or WP_051580447.1

82. Adenosine kinase (ADNK1), EC 2.7.1.74
   Adenosine + ATP => ADP + AMP + H+  (cytosol)
   Genes: WP_028921311.1 or WP_028922770.1

83. Nucleoside-triphosphatase (GTP) (NTP3), EC 3.6.5.6
   GTP + H2O => GDP + H+ + Phosphate  (cytosol)
   Genes: WP_028926097.1

84. Nucleoside triphosphate pyrophosphorylase (gtp) (NTPP2), EC 3.6.1.8
   GTP + H2O => GMP + H+ + Diphosphate  (cytosol)
   Genes: WP_028924560.1 or WP_028926796.1 or WP_051580689.1 or WP_084211083.1

85. Nucleoside triphosphate pyrophosphorylase (atp) (NTPP6), EC 3.6.1.8
   ATP + H2O => AMP + H+ + Diphosphate  (cytosol)
   Genes: WP_028926796.1

86. Nucleoside triphosphate tripolyhydrolase (NTPTP2)
   GTP + H2O => Guanosine + Inorganic triphosphate  (cytosol)
   Genes: WP_028925256.1

87. Ribonucleoside-diphosphate reductase (ADP) (RNDR1), EC 1.17.4.1
   ADP + Reduced thioredoxin => DADP + H2O + Oxidized thioredoxin  (cytosol)
   Genes: WP_028922007.1 or WP_028922814.1 or WP_037067533.1 or (WP_051580235.1 and WP_084210956.1)

88. Deoxyadenylate kinase (DADK), EC 2.7.4.3
   ATP + DAMP <=> ADP + DADP  (cytosol)
   Genes: WP_084211133.1

89. Nucleoside-diphosphate kinase (ATP:dADP) (NDPK8), EC 2.7.4.6
   ATP + DADP <=> ADP + DATP  (cytosol)
   Genes: WP_028926424.1

90. DATP amine hydrolysis (spontaneous) (DATPHs)
   DATP + H+ + H2O => DITP + Ammonium  (cytosol)
   Genes: none (spontaneous)

91. Nucleoside triphosphate pyrophosphorylase (ditp) (NTPP10), EC 3.6.1.66
   DITP + H2O => DIMP + H+ + Diphosphate  (cytosol)
   Genes: WP_028923423.1 or WP_028926796.1

92. 5'-nucleotidase (dIMP) (NTD12)
   DIMP + H2O => Deoxyinosine + Phosphate  (cytosol)
   Genes: WP_037068120.1

93. Nucleoside triphosphate pyrophosphorylase (datp) (NTPP5), EC 3.6.1.19
   DATP + H2O => DAMP + H+ + Diphosphate  (cytosol)
   Genes: WP_028926796.1

94. 5'-nucleotidase (dAMP) (NTD6), EC 3.1.3.89
   DAMP + H2O => Deoxyadenosine + Phosphate  (cytosol)
   Genes: WP_037068120.1

95. Deoxyadenosine deaminase (DADA), EC 3.5.4.4
   Deoxyadenosine + H+ + H2O => Deoxyinosine + Ammonium  (cytosol)
   Genes: WP_028926241.1 or WP_028926287.1

96. Ribonucleoside-diphosphate reductase (GDP) (RNDR2), EC 1.17.4.1
   GDP + Reduced thioredoxin => DGDP + H2O + Oxidized thioredoxin  (cytosol)
   Genes: WP_028922007.1 or WP_028922814.1 or WP_037067533.1 or (WP_051580235.1 and WP_084210956.1)

97. Deoxyguanylate kinase (dGMP:ATP) (DGK1), EC 2.7.4.8
   ATP + DGMP <=> ADP + DGDP  (cytosol)
   Genes: WP_028921696.1 or WP_028922960.1

98. Nucleoside-diphosphate kinase (ATP:dGDP) (NDPK5), EC 2.7.4.6
   ATP + DGDP <=> ADP + DGTP  (cytosol)
   Genes: WP_028926424.1

99. Nucleoside triphosphate pyrophosphorylase (dgtp) (NTPP1), EC 3.6.1.19
   DGTP + H2O => DGMP + H+ + Diphosphate  (cytosol)
   Genes: WP_028924560.1 or WP_028926796.1 or WP_051580689.1 or WP_084211083.1

100. 5'-nucleotidase (dGMP) (NTD8), EC 3.1.3.89
   DGMP + H2O => Deoxyguanosine + Phosphate  (cytosol)
   Genes: WP_037068120.1

101. Nucleoside triphosphate tripolyhydrolase (NTPTP1), EC 3.1.5.1
   DGTP + H2O => Deoxyguanosine + Inorganic triphosphate  (cytosol)
   Genes: WP_028925256.1

102. Ribonucleoside-diphosphate reductase (UDP) (RNDR4), EC 1.17.4.1
   Reduced thioredoxin + UDP => DUDP + H2O + Oxidized thioredoxin  (cytosol)
   Genes: WP_028922007.1 or WP_028922814.1 or WP_037067533.1 or (WP_051580235.1 and WP_084210956.1)